Organism: Ostreococcus lucimarinus
Source: MapMan bin assignment (Mercator4 X4, Ensembl Plants 39)

Genes assigned to this bin (2):
- OSTLU_24253 (predicted protein)
- OSTLU_49728 (hypothetical protein)

MapMan bin: Protein modification > phosphorylation > CAMK kinase superfamily > CDPK kinase
Identifier: 18.8.5.4
Parent bin: Protein modification > phosphorylation > CAMK kinase superfamily
